One subsystem of AGORA2 Paeniclostridium sordellii CBA7122, a genome-scale metabolic model of Paeniclostridium sordellii CBA7122, version 2.01: 18 reactions and 7 genes.
Reactions are grouped by the subsystem they have in other AGORA2 strains.

1. Hydrolysis of L-alanyl-L-aspartate, EC 3.4.11.23
   L-alanyl-L-aspartate + H2O ⇌ L-alanine + L-aspartate  (cytoplasm)
   Genes: Paeniclostridium_sordellii_CBA7122__.RAST.CDS.1255 or Paeniclostridium_sordellii_CBA7122__.RAST.CDS.101 or Paeniclostridium_sordellii_CBA7122__.RAST.CDS.2115 or Paeniclostridium_sordellii_CBA7122__.RAST.CDS.698 or Paeniclostridium_sordellii_CBA7122__.RAST.CDS.2779 or Paeniclostridium_sordellii_CBA7122__.RAST.CDS.3067 or Paeniclostridium_sordellii_CBA7122__.RAST.CDS.1876

2. Hydrolysis of L-alanyl-L-glutamine, EC 3.4.11.23
   L-alanyl-L-glutamine + H2O ⇌ L-alanine + L-glutamine  (cytoplasm)
   Genes: Paeniclostridium_sordellii_CBA7122__.RAST.CDS.101 or Paeniclostridium_sordellii_CBA7122__.RAST.CDS.1255 or Paeniclostridium_sordellii_CBA7122__.RAST.CDS.2115 or Paeniclostridium_sordellii_CBA7122__.RAST.CDS.698 or Paeniclostridium_sordellii_CBA7122__.RAST.CDS.2779 or Paeniclostridium_sordellii_CBA7122__.RAST.CDS.3067 or Paeniclostridium_sordellii_CBA7122__.RAST.CDS.1876

3. Hydrolysis of L-alanyl-L-glutamate, EC 3.4.11.23
   L-alanyl-L-glutamate + H2O ⇌ L-alanine + L-glutamate  (cytoplasm)
   Genes: Paeniclostridium_sordellii_CBA7122__.RAST.CDS.101 or Paeniclostridium_sordellii_CBA7122__.RAST.CDS.1255 or Paeniclostridium_sordellii_CBA7122__.RAST.CDS.2779 or Paeniclostridium_sordellii_CBA7122__.RAST.CDS.2115 or Paeniclostridium_sordellii_CBA7122__.RAST.CDS.698 or Paeniclostridium_sordellii_CBA7122__.RAST.CDS.3067 or Paeniclostridium_sordellii_CBA7122__.RAST.CDS.1876

4. Hydrolysis of L-alanylglycine, EC 3.4.11.23
   L-alanylglycine + H2O ⇌ L-alanine + Glycine  (cytoplasm)
   Genes: Paeniclostridium_sordellii_CBA7122__.RAST.CDS.101 or Paeniclostridium_sordellii_CBA7122__.RAST.CDS.1255 or Paeniclostridium_sordellii_CBA7122__.RAST.CDS.2115 or Paeniclostridium_sordellii_CBA7122__.RAST.CDS.698 or Paeniclostridium_sordellii_CBA7122__.RAST.CDS.2779 or Paeniclostridium_sordellii_CBA7122__.RAST.CDS.3067 or Paeniclostridium_sordellii_CBA7122__.RAST.CDS.1876

5. Hydrolysis of L-alanyl-L-histidine, EC 3.4.11.23
   L-alanyl-L-histidine + H2O ⇌ L-alanine + L-histidine  (cytoplasm)
   Genes: Paeniclostridium_sordellii_CBA7122__.RAST.CDS.1255 or Paeniclostridium_sordellii_CBA7122__.RAST.CDS.101 or Paeniclostridium_sordellii_CBA7122__.RAST.CDS.2779 or Paeniclostridium_sordellii_CBA7122__.RAST.CDS.2115 or Paeniclostridium_sordellii_CBA7122__.RAST.CDS.698 or Paeniclostridium_sordellii_CBA7122__.RAST.CDS.3067 or Paeniclostridium_sordellii_CBA7122__.RAST.CDS.1876

6. Hydrolysis of L-alanyl-L-leucine, EC 3.4.11.23
   L-alanyl-L-leucine + H2O ⇌ L-alanine + L-leucine  (cytoplasm)
   Genes: Paeniclostridium_sordellii_CBA7122__.RAST.CDS.101 or Paeniclostridium_sordellii_CBA7122__.RAST.CDS.1255 or Paeniclostridium_sordellii_CBA7122__.RAST.CDS.2779 or Paeniclostridium_sordellii_CBA7122__.RAST.CDS.698 or Paeniclostridium_sordellii_CBA7122__.RAST.CDS.2115 or Paeniclostridium_sordellii_CBA7122__.RAST.CDS.3067 or Paeniclostridium_sordellii_CBA7122__.RAST.CDS.1876

7. Hydrolysis of L-alanyl-L-threonine, EC 3.4.11.23
   L-alanyl-L-threonine + H2O ⇌ L-alanine + L-threonine  (cytoplasm)
   Genes: Paeniclostridium_sordellii_CBA7122__.RAST.CDS.101 or Paeniclostridium_sordellii_CBA7122__.RAST.CDS.1255 or Paeniclostridium_sordellii_CBA7122__.RAST.CDS.2115 or Paeniclostridium_sordellii_CBA7122__.RAST.CDS.698 or Paeniclostridium_sordellii_CBA7122__.RAST.CDS.2779 or Paeniclostridium_sordellii_CBA7122__.RAST.CDS.3067 or Paeniclostridium_sordellii_CBA7122__.RAST.CDS.1876

8. Hydrolysis of L-methionyl-L-alanine, EC 3.4.11.23
   H2O + L-methionyl-L-alanine ⇌ L-alanine + L-methionine  (cytoplasm)
   Genes: Paeniclostridium_sordellii_CBA7122__.RAST.CDS.1255 or Paeniclostridium_sordellii_CBA7122__.RAST.CDS.101 or Paeniclostridium_sordellii_CBA7122__.RAST.CDS.2779 or Paeniclostridium_sordellii_CBA7122__.RAST.CDS.698 or Paeniclostridium_sordellii_CBA7122__.RAST.CDS.2115 or Paeniclostridium_sordellii_CBA7122__.RAST.CDS.3067 or Paeniclostridium_sordellii_CBA7122__.RAST.CDS.1876

9. Hydrolysis of Glycyl-L-methionine, EC 3.4.11.23
   Glycyl-L-methionine + H2O ⇌ Glycine + L-methionine  (cytoplasm)
   Genes: Paeniclostridium_sordellii_CBA7122__.RAST.CDS.101 or Paeniclostridium_sordellii_CBA7122__.RAST.CDS.1255 or Paeniclostridium_sordellii_CBA7122__.RAST.CDS.2115 or Paeniclostridium_sordellii_CBA7122__.RAST.CDS.698 or Paeniclostridium_sordellii_CBA7122__.RAST.CDS.2779 or Paeniclostridium_sordellii_CBA7122__.RAST.CDS.3067 or Paeniclostridium_sordellii_CBA7122__.RAST.CDS.1876

10. Hydrolysis of Glycyl-L-asparagine, EC 3.4.11.23
   Glycyl-L-asparagine + H2O ⇌ L-asparagine + Glycine  (cytoplasm)
   Genes: Paeniclostridium_sordellii_CBA7122__.RAST.CDS.101 or Paeniclostridium_sordellii_CBA7122__.RAST.CDS.1255 or Paeniclostridium_sordellii_CBA7122__.RAST.CDS.2115 or Paeniclostridium_sordellii_CBA7122__.RAST.CDS.698 or Paeniclostridium_sordellii_CBA7122__.RAST.CDS.2779 or Paeniclostridium_sordellii_CBA7122__.RAST.CDS.3067 or Paeniclostridium_sordellii_CBA7122__.RAST.CDS.1876

11. Hydrolysis of Glycyl-L-aspartate, EC 3.4.11.23
   Glycyl-L-aspartate + H2O ⇌ L-aspartate + Glycine  (cytoplasm)
   Genes: Paeniclostridium_sordellii_CBA7122__.RAST.CDS.101 or Paeniclostridium_sordellii_CBA7122__.RAST.CDS.1255 or Paeniclostridium_sordellii_CBA7122__.RAST.CDS.2779 or Paeniclostridium_sordellii_CBA7122__.RAST.CDS.698 or Paeniclostridium_sordellii_CBA7122__.RAST.CDS.2115 or Paeniclostridium_sordellii_CBA7122__.RAST.CDS.3067 or Paeniclostridium_sordellii_CBA7122__.RAST.CDS.1876

12. Hydrolysis of Glycyl-L-glutamine, EC 3.4.11.23
   Glycyl-L-glutamine + H2O ⇌ L-glutamine + Glycine  (cytoplasm)
   Genes: Paeniclostridium_sordellii_CBA7122__.RAST.CDS.1255 or Paeniclostridium_sordellii_CBA7122__.RAST.CDS.101 or Paeniclostridium_sordellii_CBA7122__.RAST.CDS.2779 or Paeniclostridium_sordellii_CBA7122__.RAST.CDS.2115 or Paeniclostridium_sordellii_CBA7122__.RAST.CDS.698 or Paeniclostridium_sordellii_CBA7122__.RAST.CDS.3067 or Paeniclostridium_sordellii_CBA7122__.RAST.CDS.1876

13. Hydrolysis of Glycyl-L-glutamate, EC 3.4.11.23
   Glycyl-L-glutamate + H2O ⇌ L-glutamate + Glycine  (cytoplasm)
   Genes: Paeniclostridium_sordellii_CBA7122__.RAST.CDS.101 or Paeniclostridium_sordellii_CBA7122__.RAST.CDS.1255 or Paeniclostridium_sordellii_CBA7122__.RAST.CDS.2779 or Paeniclostridium_sordellii_CBA7122__.RAST.CDS.2115 or Paeniclostridium_sordellii_CBA7122__.RAST.CDS.698 or Paeniclostridium_sordellii_CBA7122__.RAST.CDS.3067 or Paeniclostridium_sordellii_CBA7122__.RAST.CDS.1876

14. Hydrolysis of Glycylleucine, EC 3.4.11.2
   Glycylleucine + H2O ⇌ Glycine + L-leucine  (cytoplasm)
   Genes: Paeniclostridium_sordellii_CBA7122__.RAST.CDS.1255 or Paeniclostridium_sordellii_CBA7122__.RAST.CDS.101 or Paeniclostridium_sordellii_CBA7122__.RAST.CDS.2779 or Paeniclostridium_sordellii_CBA7122__.RAST.CDS.698 or Paeniclostridium_sordellii_CBA7122__.RAST.CDS.2115 or Paeniclostridium_sordellii_CBA7122__.RAST.CDS.3067 or Paeniclostridium_sordellii_CBA7122__.RAST.CDS.1876

15. Hydrolysis of Glycylphenylalanine, EC 3.4.11.2
   Glycylphenylalanine + H2O ⇌ Glycine + L-phenylalanine  (cytoplasm)
   Genes: Paeniclostridium_sordellii_CBA7122__.RAST.CDS.1255 or Paeniclostridium_sordellii_CBA7122__.RAST.CDS.101 or Paeniclostridium_sordellii_CBA7122__.RAST.CDS.2115 or Paeniclostridium_sordellii_CBA7122__.RAST.CDS.698 or Paeniclostridium_sordellii_CBA7122__.RAST.CDS.2779 or Paeniclostridium_sordellii_CBA7122__.RAST.CDS.3067 or Paeniclostridium_sordellii_CBA7122__.RAST.CDS.1876

16. Hydrolysis of Prolylglycine, EC 3.4.13.18
   Glycylproline + H2O ⇌ Glycine + L-proline  (cytoplasm)
   Genes: Paeniclostridium_sordellii_CBA7122__.RAST.CDS.101 or Paeniclostridium_sordellii_CBA7122__.RAST.CDS.1255 or Paeniclostridium_sordellii_CBA7122__.RAST.CDS.2779 or Paeniclostridium_sordellii_CBA7122__.RAST.CDS.698 or Paeniclostridium_sordellii_CBA7122__.RAST.CDS.2115 or Paeniclostridium_sordellii_CBA7122__.RAST.CDS.3067 or Paeniclostridium_sordellii_CBA7122__.RAST.CDS.1876

17. Hydrolysis of Glycyl-L-tyrosine, EC 3.4.11.23
   Glycyl-L-tyrosine + H2O ⇌ Glycine + L-tyrosine  (cytoplasm)
   Genes: Paeniclostridium_sordellii_CBA7122__.RAST.CDS.101 or Paeniclostridium_sordellii_CBA7122__.RAST.CDS.1255 or Paeniclostridium_sordellii_CBA7122__.RAST.CDS.2779 or Paeniclostridium_sordellii_CBA7122__.RAST.CDS.2115 or Paeniclostridium_sordellii_CBA7122__.RAST.CDS.698 or Paeniclostridium_sordellii_CBA7122__.RAST.CDS.3067 or Paeniclostridium_sordellii_CBA7122__.RAST.CDS.1876

18. Gly-Cys aminopeptidase
   Gly-Cys + H2O → L-cysteine + Glycine  (cytoplasm)
   Genes: Paeniclostridium_sordellii_CBA7122__.RAST.CDS.101 or Paeniclostridium_sordellii_CBA7122__.RAST.CDS.1255 or Paeniclostridium_sordellii_CBA7122__.RAST.CDS.2115 or Paeniclostridium_sordellii_CBA7122__.RAST.CDS.698 or Paeniclostridium_sordellii_CBA7122__.RAST.CDS.2779 or Paeniclostridium_sordellii_CBA7122__.RAST.CDS.3067 or Paeniclostridium_sordellii_CBA7122__.RAST.CDS.1876

Genes: Paeniclostridium_sordellii_CBA7122__.RAST.CDS.1255, Paeniclostridium_sordellii_CBA7122__.RAST.CDS.101, Paeniclostridium_sordellii_CBA7122__.RAST.CDS.2115, Paeniclostridium_sordellii_CBA7122__.RAST.CDS.698, Paeniclostridium_sordellii_CBA7122__.RAST.CDS.2779, Paeniclostridium_sordellii_CBA7122__.RAST.CDS.3067, Paeniclostridium_sordellii_CBA7122__.RAST.CDS.1876

Subsystem: Peptide metabolism